Organism: Dermatobacter hominis Kera-3, genome GCF_020715685.1 (Actinomycetota); 4 of 37 orthologous groups of one pathway present.

- MltE, Lytic murein transglycosylase or regulatory protein (may contain LysM/invasin domain), includes type III secretion system proteins IagB/IpgF/YsaH (COG0741): LH044_RS06495 (WP_227758989.1, 363 aa)
- SctL, Flagellar biosynthesis/Type III secretion system stator protein FliH/YscL/OrgB/HrpE, SctL family (COG1317): LH044_RS06480 (WP_227758986.1, 208 aa)
- SctN, Flagellar biosynthesis/Type III secretion system ATPase FliI/YscN/InvC/EscN, SctN family (COG1157): LH044_RS06485 (WP_227758987.1, 446 aa)
- SctQ, Flagellar biosynthesis/Type III secretion system protein FliN/YscQ/SpaO/HrcQ, SctQ family (COG1886): LH044_RS21890 (WP_304512045.1, 273 aa)
Not found in this genome: FlgN (COG3418), LcrH (COG6021), LcrQ (COG6030), SctA (COG6009), SctB (COG6010), SctD (COG6011), SctE (COG5613), SctF (COG6012), SctG (COG3126), SctI (COG6013), SctJ (COG4669), SctK (COG6014), SctO (COG6015), SctP (COG6016), SctR (COG4790), SctS (COG4794), SctT (COG4791), SctU (COG4792), SctV (COG4789), SctW (COG6017), SycN (COG6023), TyeA (COG6024), YlqH (COG2257), YopE (COG6025), YopH (COG5599), YopM (COG4886), YopP (COG6026), YopR (COG6028), YopT (COG6029), YscB (COG6020), YscE (COG6019), YscG (COG6018), YscX (COG6022)

Pathway or system: Type III secretion system.
